Organism: Caproiciproducens galactitolivorans. Proteins placed by automatic annotation (unreviewed entries).

Member: acyl phosphate:glycerol-3-phosphate acyltransferase (EC 2.3.1.275). Genes: plsY (CAGA_14910, A0A4Z0XYT3)
  an acyl phosphate + sn-glycerol 3-phosphate = a 1-acyl-sn-glycero-3-phosphate + phosphate [RHEA:34075]
Member: phosphate acyltransferase (EC 2.3.1.274). Genes: plsX (CAGA_04160, A0A4Z0YK24)
  a fatty acyl-[ACP] + phosphate = an acyl phosphate + holo-[ACP] [RHEA:42292]

Pathway: phospholipid metabolism (lipid metabolism) in Caproiciproducens galactitolivorans.
